Sphingolipid metabolism in Schistosoma mansoni

Class: Lipid metabolism. Proteins placed by automatic annotation (unreviewed entries).

Member. Genes: A0A3Q0KF11
  sphinganine + octadecanoyl-CoA = N-(octadecanoyl)-sphinganine + CoA + H(+) [RHEA:36547]
Other members. Genes: G4VJB9, A0A3Q0KKF1, A0A3Q0KQL8
